A KEGG organism pathway
Organism: Clostridium sp. AWRP (Prokaryotes > Bacteria > Clostridia > Clostridium)
Derived from the reference map by orthology, which does not show that the pathway is active here.

Reactions
- di-trans,poly-cis-Undecaprenyl diphosphate => di-trans,poly-cis-Undecaprenyl phosphate. di-trans,poly-cis-Undecaprenyl diphosphate + H2O <=> di-trans,poly-cis-Undecaprenyl phosphate + Orthophosphate (R05627, EC 3.6.1.27). Catalysed by undecaprenyl-diphosphatase: DMR38_00130, DMR38_02915; undecaprenyl-diphosphatase: DMR38_08075, DMR38_16300.
- UDP-N-acetyl-D-glucosamine + di-trans,poly-cis-Undecaprenyl phosphate => N-Acetyl-alpha-D-glucosaminyl-diphospho-ditrans,octacis-undecaprenol. UDP-N-acetyl-D-glucosamine + di-trans,poly-cis-Undecaprenyl phosphate <=> N-Acetyl-alpha-D-glucosaminyl-diphospho-ditrans,octacis-undecaprenol + UMP (R12859, EC 2.7.8.33). Catalysed by UDP-GlcNAc:undecaprenyl-phosphate/decaprenyl-phosphate GlcNAc-1-phosphate transferase: DMR38_01065.
- N-Acetyl-alpha-D-glucosaminyl-diphospho-ditrans,octacis-undecaprenol + UDP-N-acetyl-D-mannosamine => N-Acetyl-beta-D-mannosaminyl-(1->4)-N-acetyl-alpha-D-glucosaminyl-diphospho-ditrans,octacis-undecaprenol. UDP-N-acetyl-D-mannosamine + N-Acetyl-alpha-D-glucosaminyl-diphospho-ditrans,octacis-undecaprenol <=> N-Acetyl-beta-D-mannosaminyl-(1->4)-N-acetyl-alpha-D-glucosaminyl-diphospho-ditrans,octacis-undecaprenol + UDP (R06129, EC 2.4.1.187). Catalysed by N-acetylglucosaminyldiphosphoundecaprenol N-acetyl-beta-D-mannosaminyltransferase: DMR38_02290, DMR38_17045.
- UDP-D-glucose + 1,2-Diacyl-sn-glycerol => beta-Glc-DAG. UDP-D-glucose + 1,2-Diacyl-sn-glycerol <=> UDP + beta-Glc-DAG (R12898, EC 2.4.1.315). Catalysed by processive 1,2-diacylglycerol beta-glucosyltransferase: DMR38_00975.
- UDP-D-glucose + beta-Glc-DAG => Glc2-DAG. UDP-D-glucose + beta-Glc-DAG <=> UDP + Glc2-DAG (R12899, EC 2.4.1.315). Catalysed by processive 1,2-diacylglycerol beta-glucosyltransferase: DMR38_00975.
- Phosphatidylglycerol + Glc2-DAG => GroP-Glc2DAG. Phosphatidylglycerol + Glc2-DAG <=> 1,2-Diacyl-sn-glycerol + GroP-Glc2DAG (R12900, EC 2.7.8.20). Catalysed by lipoteichoic acid synthase: DMR38_04150, DMR38_12965.
- Phosphatidylglycerol + GroP-Glc2DAG => Polyglycerolphosphate lipoteichoic acid. n Phosphatidylglycerol + GroP-Glc2DAG <=> n 1,2-Diacyl-sn-glycerol + Polyglycerolphosphate lipoteichoic acid (R12901). Catalysed by lipoteichoic acid synthase: DMR38_04150, DMR38_12965.
- UDP-D-glucose + 1,2-Diacyl-sn-glycerol => alpha-Glc-DAG. UDP-D-glucose + 1,2-Diacyl-sn-glycerol <=> UDP + alpha-Glc-DAG (R12902, EC 2.4.1.337). Catalysed by 1,2-diacylglycerol 3-alpha-glucosyltransferase: DMR38_10030.
- UDP-D-galactose + alpha-Glc-DAG => GalGlc-DAG. UDP-D-galactose + alpha-Glc-DAG <=> UDP + GalGlc-DAG (R12903, EC 2.4.1.-). Catalysed by 1,2-diacylglycerol-3-alpha-glucose alpha-1,2-galactosyltransferase: DMR38_10020.
- Phosphatidylglycerol + GroP-Gal-Glc-DAG => Polyglycerolphosphate lipoteichoic acid. n Phosphatidylglycerol + GroP-Gal-Glc-DAG <=> n 1,2-Diacyl-sn-glycerol + Polyglycerolphosphate lipoteichoic acid (R12813). Catalysed by lipoteichoic acid synthase: DMR38_04150, DMR38_12965.

The pathway described above: Teichoic acid biosynthesis - Clostridium sp. AWRP
KEGG pathway clos00552
Class: Metabolism > Glycan biosynthesis and metabolism

Teichoic acids (TAs) are a class of cell surface glycopolymers found in the cell wall of Gram-positive bacteria. They are anionic polymers consisting of glycerol phosphate (GroP) or ribitol phosphate (RboP) repeat units linked by phosphodiester bonds. There are two types of teichoic acids: wall teichoic acid (WTA), which is attached to peptidoglycan by a disaccharide linkage unit, and lipoteichoic acid (LTA), which is attached to the plasma membrane by the Glc-DAG anchor. The repat units of both WTA and LTA may further be modified by glycosyl residues and/or D-alanine esters, generating structural variations.
